Carbapenem biosynthesis - Bartonella bacilliformis
KEGG pathway bbk00332
Organism: Bartonella bacilliformis (Prokaryotes > Bacteria > Alphaproteobacteria > Bartonella)
The steps and any description are KEGG's general ones. This genome's genes are matched to them by orthology.
Class: Metabolism > Biosynthesis of other secondary metabolites

Carbapenems are broad-spectrum beta-lactam antibiotics, which are often considered as the antibiotics of last resort. A naturally occurring carbapenem, thienamycin, was first discovered in Streptomyces cattleya. This diagram shows how a simple carbapenem, carbapenem-3-carboxylate, is synthesized from malonyl-CoA and pyrroline-5-carboxylate. For structurally complex carbapenems, such as thienamycin, olivanic acid, epi-thienamycin and carbapenems of the OA-6129 group, uncertainty remains about the mechanism and timing for the inversion of the C-5 carbapenam bridgehead, the desaturation of the C-2/C-3 bond and the attachment of the C-2 and C-6 side chains.

Reactions
L-Glutamate => L-Glutamyl 5-phosphate. ATP + L-Glutamate <=> ADP + L-Glutamyl 5-phosphate (R00239, EC 2.7.2.11). Catalysed by glutamate 5-kinase: proB (BARBAKC583_0318).
L-Glutamyl 5-phosphate => L-Glutamate 5-semialdehyde. L-Glutamate 5-semialdehyde + Orthophosphate + NADP+ <=> L-Glutamyl 5-phosphate + NADPH + H+ (R03313, EC 1.2.1.41). Catalysed by glutamate-5-semialdehyde dehydrogenase: proA (BARBAKC583_0319).
